One subsystem of EMBL GEMs Oscillatoria acuminata PCC 6304, a genome-scale metabolic model of Oscillatoria acuminata PCC 6304: 4 reactions and 5 genes.
The model file names no subsystems; reactions are grouped by the subsystem or pathway that their identifiers have in BiGG, VMH, KEGG or MetaCyc, so a group may be only a fragment of its pathway.

reaction | equation | compartment | EC | gene rule | PMID
Formate Dehydrogenase (ferrocytochrome c6) (periplasm) | Formate [cytosol] + 2 Ferricytochrome c6 [periplasm] => CO2 [cytosol] + H+ [cytosol] + 2 Ferrocytochrome c6 [periplasm] | several | - | - | -
Glycolate oxidase | Glycolate + O2 => Glyoxylate + Hydrogen peroxide | cytosol | 1.1.3.15 | WP_015147312.1 and WP_015148612.1 and WP_015148613.1 | -
Glyoxylate dehydrogenase | Glyoxylate + H2O + O2 => H+ + Hydrogen peroxide + Oxalate | cytosol | 1.2.3.5 | WP_015150569.1 | -
Serine-glyoxilate aminotransferase | Glyoxylate + L-Serine <=> Glycine + Hydroxypyruvate | cytosol | 2.6.1.45 | WP_015147306.1 | -

Subsystem: Glyoxylate and dicarboxylate metabolism